Protein digestion and absorption - Felis catus (domestic cat)
KEGG pathway fca04974
Organism: Felis catus (domestic cat) (Eukaryotes > Animals > Mammals > Carnivora)
The steps and any description are KEGG's general ones. This genome's genes are matched to them by orthology.
Class: Organismal Systems > Digestive system

Protein is a dietary component essential for nutritional homeostasis in humans. Normally, ingested protein undergoes a complex series of degradative processes following the action of gastric, pancreatic and small intestinal enzymes. The result of this proteolytic activity is a mixture of amino acids and small peptides. Amino acids (AAs) are transported into the enterocyte (intestinal epithelial cell) by a variety of AA transporters that are specific for cationic (basic) AA, neutral AA, and anionic (acidic) AA. Small peptides are absorbed into enterocytes by the PEPT1 transporter. Inside enterocytes peptides are hydrolyzed, and the resulting amino acids are released together with those absorbed by AA transporters into blood via multiple, basolateral, AA transporters. Hydrolysis-resistant peptides, however, are transported out of the cells by a basolateral peptide transporter that has not been identified molecularly.

Interactions and regulation (reference wiring, genes placed by orthology)
  Hydrochloric acid activates 101080826 [PGA]/493954 [PGA].

Genes
  101080826: pepsin A [K06002; EC 3.4.23.1]
  SLC8A3 (101081054): sodium/calcium exchanger 3 isoform X1 [K05849]
  COL6A1 (101081156): collagen alpha-1(VI) chain [K06238]
  COL6A3 (101081323): collagen alpha-3(VI) chain isoform X1 [K06238]
  ATP1B1 (101081858): sodium/potassium-transporting ATPase subunit beta-1 [K01540]
  CPB2 (101082116): carboxypeptidase B2 [K01300; EC 3.4.17.20]
  COL5A1 (101082193): collagen alpha-1(V) chain isoform X1 [K19721]
  CPA3 (101082429): mast cell carboxypeptidase A [K08780; EC 3.4.17.1]
  SLC9A3 (101082470): sodium/hydrogen exchanger 3 isoform X3 [K12040]
  CPB1 (101082684): carboxypeptidase B [K01291; EC 3.4.17.2]
  SLC38A2 (101083348): sodium-coupled neutral amino acid transporter 2 isoform X2 [K14207]
  ATP1A1 (101083695): sodium/potassium-transporting ATPase subunit alpha-1 [K01539; EC 7.2.2.13]
  COL22A1 (101084169): collagen alpha-1(XXII) chain isoform X1 [K16630]
  COL11A2 (101085209): collagen alpha-2(XI) chain isoform X5 [K19721]
  KCNK5 (101085375): potassium channel subfamily K member 5 isoform X1 [K04916]
  101085453: cationic trypsin [K01312; EC 3.4.21.4]
  PRSS2 (101085707): trypsin-2 [K01312; EC 3.4.21.4]
  COL9A1 (101086148): collagen alpha-1(IX) chain [K08131]
  COL18A1 (101086496): collagen alpha-1(XVIII) chain isoform X1 [K06823]
  FXYD2 (101087093): sodium/potassium-transporting ATPase subunit gamma isoform X2 [K01538]
  SLC16A10 (101087159): monocarboxylate transporter 10 isoform X1 [K08187]
  ATP1B4 (101087210): LOW QUALITY PROTEIN: protein ATP1B4 [K01540]
  COL2A1 (101087493): LOW QUALITY PROTEIN: collagen alpha-1(II) chain [K19719]
  COL4A3 (101087512): collagen alpha-3(IV) chain isoform X1 [K06237]
  MME (101087516): neprilysin [K01389; EC 3.4.24.11]
  COL8A2 (101087762): collagen alpha-2(VIII) chain isoform X1 [K23455]
  COL5A3 (101088143): collagen alpha-3(V) chain isoform X3 [K19721]
  SLC36A4 (101088185): proton-coupled amino acid transporter 4 isoform X2 [K14209]
  CPA2 (101088825): carboxypeptidase A2 isoform X1 [K01298; EC 3.4.17.15]
  MEP1B (101089149): meprin A subunit beta [K08606; EC 3.4.24.63]
  COL10A1 (101089191): collagen alpha-1(X) chain [K19479]
  COL7A1 (101089247): collagen alpha-1(VII) chain isoform X1 [K16628]
  SLC7A7 (101089271): Y+L amino acid transporter 1 [K13867]
  COL19A1 (101089359): collagen alpha-1(XIX) chain isoform X1 [K24340]
  COL1A2 (101089428): collagen alpha-2(I) chain [K06236]
  COL4A6 (101089498): collagen alpha-6(IV) chain isoform X1 [K06237]
  CPA1 (101089929): carboxypeptidase A1 isoform X1 [K08779; EC 3.4.17.1]
  COL26A1 (101090163): collagen alpha-1(XXVI) chain isoform X1 [K24358]
  XPNPEP2 (101090244): xaa-Pro aminopeptidase 2 [K14208; EC 3.4.11.9]
  KCNN4 (101090475): intermediate conductance calcium-activated potassium channel protein 4 [K04945]
  SLC1A5 (101090567): neutral amino acid transporter B(0) [K05616]
  COL9A2 (101090632): collagen alpha-2(IX) chain [K08131]
  CTRL (101091067): chymotrypsin-like protease CTRL-1 [K09632; EC 3.4.21.-]
  CTRA (101091168): chymotrypsinogen 2 [K01310; EC 3.4.21.1]
  COL4A4 (101091469): LOW QUALITY PROTEIN: collagen alpha-4(IV) chain [K06237]
  COL6A5 (101092138): collagen alpha-5(VI) chain [K06238]
  COL1A1 (101092216): collagen alpha-1(I) chain isoform X1 [K06236]
  SLC7A9 (101092316): B(0,+)-type amino acid transporter 1 isoform X3 [K13868]
  COL11A1 (101092628): collagen alpha-1(XI) chain isoform X1 [K19721]
  KCNQ1 (101092644): potassium voltage-gated channel subfamily KQT member 1 isoform X1 [K04926]
  COL24A1 (101092700): collagen alpha-1(XXIV) chain isoform X1 [K19721]
  COL4A5 (101093002): collagen alpha-5(IV) chain isoform X4 [K06237]
  COL12A1 (101093359): LOW QUALITY PROTEIN: collagen alpha-1(XII) chain [K08132]
  SLC3A2 (101093546): 4F2 cell-surface antigen heavy chain [K06519]
  COL15A1 (101093810): collagen alpha-1(XV) chain isoform X2 [K08135]
  ELN (101093909): elastin isoform X2 [K14211]
  SLC7A8 (101094106): large neutral amino acids transporter small subunit 2 isoform X1 [K13781]
  KCNE3 (101094205): potassium voltage-gated channel subfamily E member 3 [K04897]
  CELA3 (101094275): chymotrypsin-like elastase family member 3B [K01345; EC 3.4.21.70]
  SLC3A1 (101094584): neutral and basic amino acid transport protein rBAT isoform X1 [K14210]
  COL6A6 (101095676): collagen alpha-6(VI) chain [K06238]
  COL16A1 (101095996): collagen alpha-1(XVI) chain isoform X1 [K24339]
  COL4A1 (101096030): collagen alpha-1(IV) chain [K06237]
  CTRB2 (101096125): chymotrypsinogen B [K01310; EC 3.4.21.1]
  COL6A4 (101096163): LOW QUALITY PROTEIN: collagen alpha-4(VI) chain-like [K06238]
  COL4A2 (101096282): collagen alpha-2(IV) chain [K06237]
  CTRB1 (101096371): chymotrypsinogen B [K01310; EC 3.4.21.1]
  ATP1A4 (101096375): sodium/potassium-transporting ATPase subunit alpha-4 isoform X1 [K01539; EC 7.2.2.13]
  COL28A1 (101096712): collagen alpha-1(XXVIII) chain [K23619]
  101096785: sodium/potassium-transporting ATPase subunit alpha-2 [K01539; EC 7.2.2.13]
  COL17A1 (101096849): collagen alpha-1(XVII) chain isoform X1 [K07603]
  ATP1B3 (101097586): sodium/potassium-transporting ATPase subunit beta-3 [K01540]
  COL21A1 (101097726): collagen alpha-1(XXI) chain isoform X1 [K16629]
  SLC8A2 (101097856): sodium/calcium exchanger 2 isoform X1 [K05849]
  COL8A1 (101098078): collagen alpha-1(VIII) chain [K23455]
  COL27A1 (101098263): collagen alpha-1(XXVII) chain isoform X5 [K19721]
  COL23A1 (101098427): collagen alpha-1(XXIII) chain isoform X4 [K24355]
  COL13A1 (101098656): collagen alpha-1(XIII) chain isoform X11 [K16617]
  COL14A1 (101098925): collagen alpha-1(XIV) chain isoform X1 [K08133]
  COL3A1 (101099823): collagen alpha-1(III) chain [K19720]
  KCNJ13 (101099825): inward rectifier potassium channel 13 isoform X1 [K05006]
  SLC1A1 (101099844): excitatory amino acid transporter 3 [K05612]
  COL5A2 (101100072): collagen alpha-2(V) chain [K19721]
  SLC36A1 (101100108): proton-coupled amino acid transporter 1 isoform X1 [K14209]
  SLC15A1 (101100174): solute carrier family 15 member 1 [K14206]
  ATP1B2 (101100258): sodium/potassium-transporting ATPase subunit beta-2 isoform X3 [K01540]
  SLC36A2 (101100365): proton-coupled amino acid transporter 2 [K14209]
  SLC36A3 (101100619): proton-coupled amino acid transporter 3 isoform X1 [K14209]
  COL6A2 (101100658): collagen alpha-2(VI) chain isoform X1 [K06238]
  PRCP (101100665): lysosomal Pro-X carboxypeptidase isoform X1 [K01285; EC 3.4.16.2]
  MEP1A (101101056): meprin A subunit alpha [K01395; EC 3.4.24.18]
  101101211: solute carrier family 7 (L-type amino acid transporter), member 9/15 [K13868]
  COL20A1 (101101555): collagen alpha-1(XX) chain isoform X8 [K24357]
  COL25A1 (105260507): collagen alpha-1(XXV) chain isoform X1 [K24356]
  COL9A3 (111559739): collagen alpha-3(IX) chain [K08131]
  SLC6A19 (123380628): sodium-dependent neutral amino acid transporter B(0)AT1 [K05334]
  DPP4 (493787): dipeptidyl peptidase 4 [K01278; EC 3.4.14.5]
  SLC8A1 (493807): sodium/calcium exchanger 1 precursor [K05849]
  493954: pregnancy-associated glycoprotein precursor [K06002; EC 3.4.23.1]
  ACE2 (554349): angiotensin-converting enzyme 2 precursor [K09708; EC 3.4.17.23]

Compounds on the reference map, across all species
CO2; Ammonia; L-Glutamate; Acetate; Glycine; L-Alanine; L-Lysine; L-Aspartate; L-Arginine; L-Glutamine; L-Serine; L-Methionine; Calcium cation; L-Tryptophan; L-Phenylalanine; H+; L-Tyrosine; L-Cysteine; beta-Alanine; L-Leucine; Putrescine; L-Histidine; Phenol; L-Proline; L-Asparagine; Propanoate; L-Valine; L-Threonine; Potassium cation; Butanoic acid; Hydrogen; Histamine; L-Isoleucine; Indole; Tyramine; L-Cystine; Hydrochloric acid; Sodium cation; Methane; 4-Cresol; Cadaverine; Piperidine; 2-Methylpropanoate; Branched chain fatty acid; 3-Methylbutanoic acid; L-Pyrrolysine; 2-Methylbutyrate

Related pathways
  Alanine, aspartate and glutamate metabolism; Tight junction; Gastric acid secretion; Pancreatic secretion

References
  Broer S. Amino acid transport across mammalian intestinal and renal epithelia. Physiol Rev 88:249-86 (2008) doi:10.1152/physrev.00018.2006
  Palacin M et al. The genetics of heteromeric amino acid transporters. Physiology (Bethesda) 20:112-24 (2005) doi:10.1152/physiol.00051.2004
  Goodman BE. Insights into digestion and absorption of major nutrients in humans. Adv Physiol Educ 34:44-53 (2010) doi:10.1152/advan.00094.2009
  Wagner CA et al. Function and structure of heterodimeric amino acid transporters. Am J Physiol Cell Physiol 281:C1077-93 (2001) doi:10.1152/ajpcell.2001.281.4.C1077
  Broer S. Apical transporters for neutral amino acids: physiology and pathophysiology. Physiology (Bethesda) 23:95-103 (2008) doi:10.1152/physiol.00045.2007
  Wu G. Intestinal mucosal amino acid catabolism. J Nutr 128:1249-52 (1998) PMID:9687539
  Daniel H. Molecular and integrative physiology of intestinal peptide transport. Annu Rev Physiol 66:361-84 (2004) doi:10.1146/annurev.physiol.66.032102.144149
  Rubio-Aliaga I and Daniel H. Mammalian peptide transporters as targets for drug delivery. Trends Pharmacol Sci 23:434-40 (2002) doi:10.1016/S0165-6147(02)02072-2
  Bai JP. Distribution of brush-border membrane peptidases along the rat intestine. Pharm Res 11:897-900 (1994) PMID:7937532
  Guarner F and Malagelada JR. Gut flora in health and disease. Lancet 361:512-9 (2003) doi:10.1016/S0140-6736(03)12489-0
  Smith EA and Macfarlane GT. Dissimilatory amino Acid metabolism in human colonic bacteria. Anaerobe 3:327-37 (1997) doi:10.1006/anae.1997.0121
  Schepers E et al. The gut: the forgotten organ in uremia? Blood Purif 29:130-6 (2010) doi:10.1159/000245639
  John H.Cummings. The large intestine in nutrition and disease Institut Danone
  Heitzmann D and Warth R. Physiology and pathophysiology of potassium channels in gastrointestinal epithelia. Physiol Rev 88:1119-82 (2008) doi:10.1152/physrev.00020.2007
